Pyrimidine metabolism in unclassified Elusimicrobia (metagenomic species pangenome msp_1853)
Subsystem of Gut microbiome atlas model msp_1853, a genome-scale metabolic model of unclassified Elusimicrobia (metagenomic species pangenome msp_1853). It holds 36 reactions.
The model file names no subsystems; reactions are grouped by the subsystem or pathway that their identifiers have in BiGG, VMH, KEGG or MetaCyc, so a group may be only a fragment of its pathway.

- ATP + 2'-Deoxy-5-hydroxymethylcytidine-5'-diphosphate ⇌ ADP + 2'-Deoxy-5-hydroxymethylcytidine-5'-triphosphate in the cytosol. rxn00107 (EC 2.7.4.6), no gene assigned.
- ATP + UDP ⇌ ADP + UTP in the cytosol. ATP:nucleoside-diphosphate phosphatransferase (EC 2.7.4.6), no gene assigned.
- ATP + NH3 + UTP ⇌ ADP + Phosphate + CTP + 2 H+ in the cytosol. UTP:ammonia ligase(ADP-forming) (EC 6.3.4.2), no gene assigned.
- H2O + CTP → PPi + CMP in the cytosol. CTP pyrophosphohydrolase (EC 3.6.1.8), no gene assigned.
- ATP + CDP ⇌ ADP + CTP in the cytosol. ATP:nucleoside-diphosphate phosphatransferase (EC 2.7.4.6), no gene assigned.
- H2O + ATP + L-Glutamine + UTP → ADP + Phosphate + L-Glutamate + CTP + 2 H+ in the cytosol. UTP:ammonia ligase(ADP-forming) (EC 6.3.4.2), no gene assigned.
- H2O + UTP → PPi + UMP in the cytosol. Uridine triphosphate pyrophosphohydrolase (EC 3.6.1.8, 3.6.1.19), no gene assigned.
- ATP + UMP ⇌ ADP + UDP in the cytosol. ATP:nucleoside-phosphate phosphotransferase (EC 2.7.4.4, 2.7.4.14, 2.7.4.22, 2.7.4.-), no gene assigned.
- H2O + UMP → Phosphate + H+ + Uridine in the cytosol. Uridine 5'-monophosphate phosphohydrolase (EC 3.1.3.5, 3.1.3.5), no gene assigned.
- ATP + Uridine → ADP + UMP in the cytosol. ATP:uridine 5'-phosphotransferase (EC 2.7.1.48), no gene assigned.
- Phosphate + H+ + Uridine ⇌ Uracil + Ribose 1-phosphate in the cytosol. Uridine:orthophosphate ribosyltransferase (EC 2.4.2.2, 2.4.2.3), no gene assigned.
- Phosphate + H+ + Deoxyuridine ⇌ Uracil + deoxyribose-1-phosphate in the cytosol. deoxyuridine:orthophosphate 2-deoxy-D-ribosyltransferase (EC 2.4.2.1, 2.4.2.4, 2.4.2.23, 2.4.2.2), no gene assigned.
- Phosphate + H+ + Thymidine ⇌ Thymine + deoxyribose-1-phosphate in the cytosol. Thymidine:orthophosphate deoxyribosyltransferase (EC 2.4.2.4), no gene assigned.
- Phosphate + H+ + Cytidine ⇌ Cytosine + Ribose 1-phosphate in the cytosol. Cytidine:orthophosphate alpha-D-ribosyltransferase (EC 2.4.2.2), no gene assigned.
- H2O + CMP ⇌ ribose-5-phosphate + Cytosine in the cytosol. Cytidine-5'-monophosphate phosphoribo(deoxyribo)hydrolase (EC 3.2.2.10), no gene assigned.
- UTP + trdrd → H2O + dUTP + trdox in the cytosol. Ribonucleotide reductase: UTP (EC 1.17.4.2), no gene assigned.
- H2O + dUTP → PPi + dUMP in the cytosol. dUTP nucleotidohydrolase (EC 3.6.1.19, 3.6.1.23), no gene assigned.
- ATP + dUMP ⇌ ADP + dUDP in the cytosol. ATP:dTMP phosphotransferase (EC 2.7.4.4, 2.7.4.9), no gene assigned.
- ATP + dUDP ⇌ ADP + dUTP in the cytosol. ATP:nucleoside-diphosphate phosphatransferase (EC 2.7.4.6), no gene assigned.
- H2O + dUMP → Phosphate + H+ + Deoxyuridine in the cytosol. 5'-nucleotidase (dUMP) (EC 3.1.3.5, 3.1.3.5), no gene assigned.
- ATP + Deoxyuridine → ADP + dUMP in the cytosol. ATP:deoxyuridine 5'-phosphotransferase (EC 2.7.1.21), no gene assigned.
- H2O + UDP-glucose → Glucose-1-phosphate + UMP in the cytosol. UDPglucose pyrophosphohydrolase (EC 3.6.1.8, 3.6.1.9, 3.6.1.45), no gene assigned.
- H2O + CMP → Phosphate + H+ + Cytidine in the cytosol. Cytidine-5'-monophosphate phosphohydrolase (EC 3.1.3.5, 3.1.3.5), no gene assigned.
- ATP + Cytidine → ADP + CMP in the cytosol. ATP:cytidine 5'-phosphotransferase (EC 2.7.1.48), no gene assigned.
- H2O + H+ + Cytidine → NH3 + Uridine in the cytosol. Cytidine aminohydrolase (EC 3.5.4.5), no gene assigned.
- ATP + CMP ⇌ ADP + CDP in the cytosol. ATP:CMP phosphotransferase (EC 2.7.4.14), no gene assigned.
- H2O + UppppU → UTP + UMP in the cytosol. P1,P4-Bis(5'-nucleosyl)-tetraphosphate nucleotidohydrolase (EC 3.6.1.17), no gene assigned.
- L-Aspartate + Carbamoylphosphate → Phosphate + 2 H+ + N-Carbamoyl-L-aspartate in the cytosol. Carbamoyl-phosphate:L-aspartate carbamoyltransferase (EC 2.1.3.2), no gene assigned.
- PRPP + Orotate → PPi + Orotidylic acid in the cytosol. Orotidine-5'-phosphate:pyrophosphate phosphoribosyltransferase (EC 2.4.2.10), no gene assigned.
- ATP + dTMP ⇌ ADP + dTDP in the cytosol. ATP:dTMP phosphotransferase (EC 2.7.4.12, 2.7.4.9), no gene assigned.
- H2O + H+ + Deoxycytidine → NH3 + Deoxyuridine in the cytosol. Deoxycytidine aminohydrolase (EC 3.5.4.14, 3.5.4.5), no gene assigned.
- H2O + 2',3'-Cyclic UMP → 3'-UMP in the cytosol. 2',3'-Cyclic UMP 3'-nucleotidohydrolase (EC 3.1.4.16), no gene assigned.
- H2O + 3'-UMP → Phosphate + H+ + Uridine in the cytosol. Uridine 3'-monophosphate phosphohydrolase (EC 3.1.3.6), no gene assigned.
- H2O + 2',3'-Cyclic CMP → 3'-CMP in the cytosol. 2',3'-Cyclic CMP 3'-nucleotidohydrolase (EC 3.1.4.16), no gene assigned.
- H2O + 3'-CMP → Phosphate + H+ + Cytidine in the cytosol. Cytidine 3'-phosphate phosphohydrolase (EC 3.1.3.6), no gene assigned.
- NADP + trdrd → NADPH + H+ + trdox in the cytosol. TRDR (EC 1.6.4.5, 1.8.1.9), no gene assigned.